Polypeptide chain elongation in Paenilisteria rocourtiae

Class: Protein biosynthesis. Proteins placed by automatic annotation (unreviewed entries).

Other members. Genes: efp (DFP96_103175, A0A4R6ZNK2)
